Non-phosphorylated Entner-Doudoroff pathway in Thalassomonas viridans XOM25

Genome GCF_000948985.2 (Gammaproteobacteria); 6 of 11 orthologous groups present.

- Gdh, Glucose 1-dehydrogenase (COG1063; EC 1.1.1.47): SG34_RS01135 (WP_044838102.1, 343 aa)
  (1) D-glucose + NADP(+) = D-glucono-1,5-lactone + NADPH + H(+). (2) D-glucose + NAD(+) = D-glucono-1,5-lactone + NADH + H(+)
- Gld, Glucose 1-dehydrogenase (COG2303; EC 1.1.5.9): SG34_RS01300 (WP_044841118.1, 568 aa), SG34_RS06535 (WP_274038561.1, 534 aa), SG34_RS09800 (WP_044841697.1, 659 aa), SG34_RS19930 (WP_044836640.1, 574 aa), SG34_RS20445 (WP_274038343.1, 621 aa), SG34_RS20750 (WP_274038632.1, 564 aa), SG34_RS29865 (WP_044840775.1, 548 aa), SG34_RS34245 (WP_274038665.1, 60 aa), SG34_RS34250 (WP_274038666.1, 68 aa), SG34_RS34260 (WP_274038668.1, 84 aa), SG34_RS34265 (WP_274038669.1, 63 aa)
  a quinone + D-glucose = D-glucono-1,5-lactone + a quinol
- GntF, Gluconate kinase (COG1070; EC 2.7.1.12): SG34_RS29885 (WP_044840772.1, 538 aa)
  D-gluconate + ATP = 6-phospho-D-gluconate + ADP + H(+)
- Gad, Gluconate dehydratase (COG4948; EC 4.2.1.39): SG34_RS06490 (WP_044837535.1, 391 aa), SG34_RS16020 (WP_044841599.1, 348 aa)
  D-gluconate = 2-dehydro-3-deoxy-D-gluconate + H2O
- CutA, Glyceraldehyde dehydrogenase large chain (COG1529; EC 1.2.99.8): SG34_RS02160 (WP_044841796.1, 948 aa), SG34_RS04335 (WP_084723891.1, 732 aa), SG34_RS09065 (WP_053047526.1, 736 aa), SG34_RS17365 (WP_044837797.1, 736 aa), SG34_RS18770 (WP_053046581.1, 755 aa)
  D-glyceraldehyde + A + H2O = (R)-glycerate + AH2 + H(+)
- CutC, Glyceraldehyde dehydrogenase small chain (COG2080; EC 1.2.99.8): SG34_RS02165 (WP_044841745.1, 177 aa), SG34_RS04330 (WP_044838651.1, 154 aa), SG34_RS09060 (WP_044842433.1, 167 aa), SG34_RS17370 (WP_044837798.1, 155 aa), SG34_RS18775 (WP_044838169.1, 168 aa)
  D-glyceraldehyde + A + H2O = (R)-glycerate + AH2 + H(+)
Not found in this genome: Gnl (COG3386), GntK (COG3265), CutB (COG1319), GckA (COG2379), GarK (COG1929)
